KBase model GCF_001021085.1: D-Alanine metabolism
Organism: Candidatus Liberibacter africanus PTSAPSY
3 reactions and 1 gene.
The model file names no subsystems; reactions are grouped by the subsystem or pathway that their identifiers have in BiGG, VMH, KEGG or MetaCyc, so a group may be only a fragment of its pathway.

reaction | equation | compartment | EC | gene rule | PMID
alanine racemase | L-Alanine <=> D-Alanine | cytosol | 5.1.1.1 | G293_RS01295 | -
D-AlanineD-Alanine ligase (ADP-forming) | ATP + 2 D-Alanine => ADP + Phosphate + H+ + Ala-Ala | cytosol | 6.3.2.4 | - | -
D-Alanine:2-oxoglutarate aminotransferase | Pyruvate + D-Glutamate => 2-Oxoglutarate + D-Alanine | cytosol | 2.6.1.21 | - | -